MapMan bin: RNA biosynthesis > RNA polymerase II-dependent transcription > transcription initiation > TFIIh basal transcription factor complex > core module > component SSL1
Species: Lupinus albus
Database: MapMan bin assignment (PLAZA 5.0)
Identifier: 15.3.3.5.1.2
Parent bin: RNA biosynthesis > RNA polymerase II-dependent transcription > transcription initiation > TFIIh basal transcription factor complex > core module

Genes assigned to this bin (2):
- Lalb_Chr14g0365721
- Lalb_Chr22g0357551
